DUMP biosynthesis in Lishizhenia tianjinensis

Class: Pyrimidine metabolism. Proteins placed by automatic annotation (unreviewed entries).

Sub-pathway: dUMP from dCTP (dUTP route)
Step 2 of 2: dUTP diphosphatase (EC 3.6.1.23). Genes: dut (SAMN05216474_1510, A0A1I6ZNP6)
  dUTP + H2O = dUMP + diphosphate + H(+) [RHEA:10248]
